Pentose and glucuronate interconversion in Vibrio halioticoli NBRC 102217

Class: Carbohydrate metabolism. Proteins placed by automatic annotation (unreviewed entries).

Member: glucuronate isomerase (EC 5.3.1.12). Genes: uxaC (VHA01S_020_00210, V5FKK8)
  D-glucuronate = D-fructuronate [RHEA:13049]
  aldehydo-D-galacturonate = keto-D-tagaturonate [RHEA:27702]
